Photosynthesis > photophosphorylation > photosystem I > LHC-I complex > component LHCa3
Tripterygium wilfordii, MapMan bin assignment (PLAZA 5.0)

Identifier: 1.1.4.1.3
Parent bin: Photosynthesis > photophosphorylation > photosystem I > LHC-I complex

Genes assigned to this bin (2):
- TWI36G0015
- TWI36G0025
